Chlorocyclohexane and chlorobenzene degradation - Rhodococcoides fascians D188
KEGG pathway rfa00361
Organism: Rhodococcoides fascians D188 (Prokaryotes > Bacteria > Actinomycetota > Rhodococcoides)
Derived from the reference map by orthology, which does not show that the pathway is active here.
Class: Metabolism > Xenobiotics biodegradation and metabolism

## Reactions
* 2-Chloromaleylacetate => 2-Maleylacetate. 2-Chloromaleylacetate + NADH <=> 2-Maleylacetate + NAD+ + Cl- (R05355, EC 1.3.1.32). Catalysed by maleylacetate reductase: tfdF (A3L23_03380).
* Benzene-1,2,4-triol => 2-Maleylacetate. Benzene-1,2,4-triol + Oxygen <=> 2-Maleylacetate (R03891, EC 1.13.11.37). Catalysed by hydroxyquinol 1,2-dioxygenase: npcC (A3L23_03379).
* 2,5-Dichloro-carboxymethylenebut-2-en-4-olide => 2,5-Dichloro-4-oxohex-2-enedioate. 2,5-Dichloro-carboxymethylenebut-2-en-4-olide + H2O <=> 2,5-Dichloro-4-oxohex-2-enedioate (R06835, EC 3.1.1.45). Catalysed by carboxymethylenebutenolidase: clcD (A3L23_01596).
* 2,5-Dichloro-4-oxohex-2-enedioate => 2-Chloro-3-oxoadipate. 2,5-Dichloro-4-oxohex-2-enedioate + 2 NADH + 2 H+ <=> 2-Chloro-3-oxoadipate + Hydrochloric acid + 2 NAD+ (R06848, EC 1.3.1.32). Catalysed by maleylacetate reductase: tfdF.
* Chloroacetic acid => Glycolate. Chloroacetic acid + H2O <=> Glycolate + Hydrochloric acid (R05287, EC 3.8.1.2). Catalysed by 2-haloacid dehalogenase: dhlB (A3L23_00078), hdl_IVa (A3L23_03069).
* cis-2-Chloro-4-carboxymethylenebut-2-en-1,4-olide => 2-Chloromaleylacetate. cis-2-Chloro-4-carboxymethylenebut-2-en-1,4-olide + H2O <=> 2-Chloromaleylacetate (R05511, EC 3.1.1.45). Catalysed by carboxymethylenebutenolidase: clcD.
* trans-4-Carboxymethylenebut-2-en-4-olide => 2-Maleylacetate. trans-4-Carboxymethylenebut-2-en-4-olide + H2O <=> 2-Maleylacetate (R06838, EC 3.1.1.45). Catalysed by carboxymethylenebutenolidase: clcD.
* 4-Chlorocatechol => 3-Chloro-cis,cis-muconate. 4-Chlorocatechol + Oxygen <=> 3-Chloro-cis,cis-muconate (R04258, EC 1.13.11.1). Catalysed by catechol 1,2-dioxygenase: clcA (A3L23_02195).
* cis-4-Carboxymethylenebut-2-en-4-olide => 2-Maleylacetate. cis-4-Carboxymethylenebut-2-en-4-olide + H2O <=> 2-Maleylacetate (R03893, EC 3.1.1.45). Catalysed by carboxymethylenebutenolidase: clcD.
* Protoanemonin => cis-Acetylacrylate. Protoanemonin + H2O <=> cis-Acetylacrylate (R05510, EC 3.1.1.45). Catalysed by carboxymethylenebutenolidase: clcD.
* Tetrachlorocatechol => Tetrachloro-cis,cis-muconate. Tetrachlorocatechol + Oxygen <=> Tetrachloro-cis,cis-muconate (R09134, EC 1.13.11.1). Catalysed by catechol 1,2-dioxygenase: clcA.
* 2,3,5-Trichlorodienelactone => 2,3,5-Trichloromaleylacetate. 2,3,5-Trichlorodienelactone + H2O <=> 2,3,5-Trichloromaleylacetate (R09136, EC 3.1.1.45). Catalysed by carboxymethylenebutenolidase: clcD.
* 2,3,5-Trichloromaleylacetate => 2,4-Dichloro-3-oxoadipate. 2,3,5-Trichloromaleylacetate + 2 NADH + 2 H+ <=> 2,4-Dichloro-3-oxoadipate + 2 NAD+ + Hydrochloric acid (R09137, EC 1.3.1.32). Catalysed by maleylacetate reductase: tfdF.
* 2,3,5-Trichloromaleylacetate => 2,4-Dichloro-3-oxoadipate. 2,3,5-Trichloromaleylacetate + 2 NADPH + 2 H+ <=> 2,4-Dichloro-3-oxoadipate + 2 NADP+ + Hydrochloric acid (R09138, EC 1.3.1.32). Catalysed by maleylacetate reductase: tfdF.
